# Arginine biosynthesis - Mongoliitalea daihaiensis
KEGG pathway mda00220
Organism: Mongoliitalea daihaiensis (Prokaryotes > Bacteria > Bacteroidota > Mongoliitalea)
Genes are placed on KEGG's reference pathway by orthology. The organism may not use every step.
Class: Metabolism > Amino acid metabolism

[Arginine biosynthesis, glutamate => acetylcitrulline => arginine (module M00845, partly present)]
(1) L-Glutamate => N-Acetyl-L-glutamate. Reaction R00259. No gene is listed for this step.
(2) N-Acetyl-L-glutamate => N-Acetyl-L-glutamate 5-phosphate. ATP + N-Acetyl-L-glutamate <=> ADP + N-Acetyl-L-glutamate 5-phosphate (R02649, EC 2.7.2.8). Catalysed by acetylglutamate kinase: argB (IPZ59_13695).
(3) N-Acetyl-L-glutamate 5-phosphate => N-Acetyl-L-glutamate 5-semialdehyde. N-Acetyl-L-glutamate 5-semialdehyde + Orthophosphate + NADP+ <=> N-Acetyl-L-glutamate 5-phosphate + NADPH + H+ (R03443, EC 1.2.1.38). Catalysed by N-acetyl-gamma-glutamyl-phosphate reductase: IPZ59_13710.
(4) N-Acetyl-L-glutamate 5-semialdehyde => N-Acetylornithine. N-Acetylornithine + 2-Oxoglutarate <=> N-Acetyl-L-glutamate 5-semialdehyde + L-Glutamate (R02283, EC 2.6.1.11). Catalysed by acetylornithine/N-succinyldiaminopimelate aminotransferase: IPZ59_13705.
(5) N-Acetylornithine + Carbamoyl phosphate => N-Acetyl-L-citrulline. Reaction R07245. No gene is listed for this step.
(6) N-Acetyl-L-citrulline => L-Citrulline. N-Acetyl-L-citrulline + H2O <=> Acetate + L-Citrulline (R09107, EC 3.5.1.16). Catalysed by acetylornithine deacetylase: IPZ59_13690.
(7) L-Citrulline + L-Aspartate => N-(L-Arginino)succinate. ATP + L-Citrulline + L-Aspartate <=> AMP + Diphosphate + N-(L-Arginino)succinate (R01954, EC 6.3.4.5). Catalysed by argininosuccinate synthase: IPZ59_13715.
(8) N-(L-Arginino)succinate => L-Arginine + Fumarate. N-(L-Arginino)succinate <=> Fumarate + L-Arginine (R01086, EC 4.3.2.1). Catalysed by argininosuccinate lyase: argH (IPZ59_13685).

[Ornithine-ammonia cycle (module M00978, partly present)]
(1) Ammonia => L-Glutamine. ATP + L-Glutamate + Ammonia <=> ADP + Orthophosphate + L-Glutamine (R00253, EC 6.3.1.2). Catalysed by glutamine synthetase: IPZ59_10325.
(2) L-Glutamine => Carbamoyl phosphate. 2 ATP + L-Glutamine + HCO3- + H2O <=> 2 ADP + Orthophosphate + L-Glutamate + Carbamoyl phosphate (R00575, EC 6.3.5.5). Catalysed by carbamoyl-phosphate synthase large subunit: carB (IPZ59_02720); carbamoyl-phosphate synthase small subunit: carA (IPZ59_09285).
(3) Carbamoyl phosphate => L-Citrulline. Reaction R01398. No gene is listed for this step.
(4) L-Citrulline => N-(L-Arginino)succinate. Reaction R01954 (IPZ59_13715), as in step 7 of module M00845.
(5) N-(L-Arginino)succinate => L-Arginine. Reaction R01086 (argH), as in step 8 of module M00845.
(6) L-Arginine => CO2 + Ammonia. Reaction R13308. No gene is listed for this step.

[Further reactions]
  N-Acetylornithine => L-Ornithine. N-Acetylornithine + H2O <=> Acetate + L-Ornithine (R00669, EC 3.5.1.16). Catalysed by acetylornithine deacetylase: IPZ59_13690.
  L-Arginine => L-Ornithine + Urea. L-Arginine + H2O <=> L-Ornithine + Urea (R00551, EC 3.5.3.1). Catalysed by arginase: IPZ59_11480.
  L-Glutamate <=> Ammonia. L-Glutamate + NAD+ + H2O <=> 2-Oxoglutarate + Ammonia + NADH + H+ (R00243, EC 1.4.1.3). Catalysed by glutamate dehydrogenase (NAD(P)+): IPZ59_01725.
  L-Glutamate <=> Ammonia. L-Glutamate + NADP+ + H2O <=> 2-Oxoglutarate + Ammonia + NADPH + H+ (R00248, EC 1.4.1.3). Catalysed by glutamate dehydrogenase (NAD(P)+): IPZ59_01725.
  L-Arginine <=> L-Citrulline. L-Arginine + H2O <=> L-Citrulline + Ammonia (R00552, EC 3.5.3.6). Catalysed by arginine deiminase: IPZ59_18640.
  L-Glutamine => Ammonia. L-Glutamine + H2O <=> L-Glutamate + Ammonia (R00256, EC 3.5.1.2, 6.3.5.5). Catalysed by glutaminase: IPZ59_19395, glsA (IPZ59_19660); carbamoyl-phosphate synthase large subunit: carB; carbamoyl-phosphate synthase small subunit: carA.
  2-Oxoglutarate => L-Glutamate. L-Aspartate + 2-Oxoglutarate <=> Oxaloacetate + L-Glutamate (R00355, EC 2.6.1.1). Catalysed by aspartate aminotransferase: IPZ59_19715.
